Chlorophyll degradation in Salix brachista

Class: Porphyrin-containing compound metabolism. Proteins placed by automatic annotation (unreviewed entries).

Member: chlorophyllase (EC 3.1.1.14). Genes: DKX38_015416 (A0A5N5L554)
  a chlorophyll + H2O = a chlorophyllide + phytol + H(+) [RHEA:19605]
Other members. Genes: DKX38_008387 (A0A5N5MRE3)
